Gluconeogenesis in Nycticryphes semicollaris

Class: Carbohydrate biosynthesis. Proteins placed by automatic annotation (unreviewed entries).

Member: phosphoenolpyruvate carboxykinase (GTP) (EC 4.1.1.32). Genes: Pck1 (NYCSEM_R10675, A0A7L1H8D0)
  oxaloacetate + GTP = phosphoenolpyruvate + GDP + CO2 [RHEA:10388]
  L-seryl-[protein] + GTP = O-phospho-L-seryl-[protein] + GDP + H(+) [RHEA:64020]
Member: fructose-bisphosphatase (EC 3.1.3.11). Genes: Fbp1 (NYCSEM_R13988, A0A7L1H640), Fbp2 (NYCSEM_R13989, A0A7L1H6Q9)
  beta-D-fructose 1,6-bisphosphate + H2O = beta-D-fructose 6-phosphate + phosphate [RHEA:11064]
Member: glucose-6-phosphatase (EC 3.1.3.9). Genes: G6pc2 (NYCSEM_R07623, A0A7L1HGW7), G6pc (NYCSEM_R00296, A0A7L1HRA0)
  D-glucose 6-phosphate + H2O = D-glucose + phosphate [RHEA:16689]
Member: triose-phosphate isomerase (EC 5.3.1.1); methylglyoxal synthase (EC 4.2.3.3). Genes: Tpi1 (NYCSEM_R09016, A0A7L1I0H9)
  D-glyceraldehyde 3-phosphate = dihydroxyacetone phosphate [RHEA:18585]
  dihydroxyacetone phosphate = methylglyoxal + phosphate [RHEA:17937]
